Organism: Setaria italica
Source: SetariaCyc table of 20230103 (computationally predicted pathway/genome database)

Reaction steps:
1. indole-3-acetyl-L-leucine + H2O => (indol-3-yl)acetate + L-leucine (EC 3.5.1)
   enzyme: indole-3-acetyl-L-leucine hydrolase, encoded by Seita.9G020800, Seita.9G020900, Seita.2G098400, Seita.2G098500, Seita.2G098800, Seita.2G099200, Seita.2G098700
2. indole-3-acetyl-L-alanine + H2O => (indol-3-yl)acetate + L-alanine (EC 3.5.1)
   enzyme: indole-3-acetyl-L-alanine hydrolase, encoded by Seita.4G252000

Genes (8): Seita.9G020800, Seita.9G020900, Seita.2G098400, Seita.2G098500, Seita.2G098800, Seita.2G099200, Seita.2G098700, Seita.4G252000

This is the pathway indole-3-acetate activation I

Identifier: PWY-1822
Synonyms: IAA biosynthesis from amide-conjugates; IAA biosynthesis from conjugates; IAA deconjugation; indole-3-acetic acid biosynthesis from conjugates; indole-3-acetic acid biosynthesis from amide-conjugates; IAA activation I
Pathway class: Metabolite Activation
Evidence in the reference record: experimental
References: PMID 7792599, 10072397

Summary (from the reference record of this pathway):
In addition to de novo synthesis, IAA could be released from its conjugates. In Arabidopsis, the naturally occurring IAA amide conjugates, IAA-leu and IAA-ala have been reported hydrolyzed to release free IAA.
